Lipopolysaccharide biosynthesis in Rubellimicrobium thermophilum DSM 16684

Class: Bacterial outer membrane biogenesis. Proteins placed by automatic annotation (unreviewed entries).

Member: 3-deoxy-8-phosphooctulonate synthase (EC 2.5.1.55). Genes: ruthe_02580 (S9QVZ7)
  D-arabinose 5-phosphate + phosphoenolpyruvate + H2O = 3-deoxy-alpha-D-manno-2-octulosonate-8-phosphate + phosphate [RHEA:14053]
